Lysosome - Crocuta crocuta (spotted hyena)
KEGG pathway ccru04142
Organism: Crocuta crocuta (spotted hyena) (Eukaryotes > Animals > Mammals > Carnivora)
The steps and any description are KEGG's general ones. This genome's genes are matched to them by orthology.
Only part of this genome's gene assignments is listed here.
Class: Cellular Processes > Transport and catabolism

[Genes]
- PIKFYVE (144237389): 1-phosphatidylinositol-3-phosphate 5-kinase [K00921; EC 2.7.1.150]
- LIPA (144221416): lysosomal acid lipase/cholesteryl ester hydrolase [K01052; EC 3.1.1.13]
- PPT1 (144221487): palmitoyl-protein thioesterase [K01074; EC 3.1.2.22]
- PPT2 (144229007): palmitoyl-protein thioesterase [K01074; EC 3.1.2.22]
- NAGPA (144230280): N-acetylglucosamine-1-phosphodiester alpha-N-acetylglucosaminidase [K01125; EC 3.1.4.45]
- GALNS (144223395): N-acetylgalactosamine-6-sulfatase [K01132; EC 3.1.6.4]
- ARSA (144226625): arylsulfatase A [K01134; EC 3.1.6.8]
- IDS (144234249): iduronate 2-sulfatase [K01136; EC 3.1.6.13]
- GNS (144240858): N-acetylglucosamine-6-sulfatase [K01137; EC 3.1.6.14]
- DNASE2 (144234550): deoxyribonuclease II [K01158; EC 3.1.22.1]
- DNASE2B (144237411): deoxyribonuclease II [K01158; EC 3.1.22.1]
- NEU1 (144228988): sialidase-1 [K01186; EC 3.2.1.18]
- GLA (144241817): alpha-galactosidase [K01189; EC 3.2.1.22]
- MANBA (144224663): beta-mannosidase [K01192; EC 3.2.1.25]
- GUSB (144242922): beta-glucuronidase [K01195; EC 3.2.1.31]
- SPAM1 (144239234): hyaluronoglucosaminidase [K01197; EC 3.2.1.35]
- HYAL4 (144239287): hyaluronoglucosaminidase [K01197; EC 3.2.1.35]
- 144239291: hyaluronoglucosaminidase [K01197; EC 3.2.1.35]
- HYAL1 (144242168): hyaluronoglucosaminidase [K01197; EC 3.2.1.35]
- HYAL3 (144242234): hyaluronoglucosaminidase [K01197; EC 3.2.1.35]
- HYAL2 (144242370): hyaluronoglucosaminidase [K01197; EC 3.2.1.35]
- GBA1 (144231630): glucosylceramidase [K01201; EC 3.2.1.45]
- GALC (144245432): galactosylceramidase [K01202; EC 3.2.1.46]
- NAGLU (144243968): alpha-N-acetylglucosaminidase [K01205; EC 3.2.1.50]
- FUCA1 (144241239): alpha-L-fucosidase [K01206; EC 3.2.1.51]
- FUCA2 (144241583): alpha-L-fucosidase [K01206; EC 3.2.1.51]
- IDUA (144220296): L-iduronidase [K01217; EC 3.2.1.76]
- CTSC (144230710): cathepsin C [K01275; EC 3.4.14.1]
- TPP1 (144227801): tripeptidyl-peptidase I [K01279; EC 3.4.14.9]
- CTSB (144244384): cathepsin B [K01363; EC 3.4.22.1]
- 144219504: procathepsin L-like isoform X1 [K01365; EC 3.4.22.15]
- CTSH (144240068): cathepsin H [K01366; EC 3.4.22.16]
- CTSS (144238760): cathepsin S [K01368; EC 3.4.22.27]
- LGMN (144245468): legumain [K01369; EC 3.4.22.34]
- CTSK (144238761): cathepsin K [K01371; EC 3.4.22.38]
- CTSF (144237716): cathepsin F [K01373; EC 3.4.22.41]
- CTSE (144238285): cathepsin E [K01382; EC 3.4.23.34]
- AGA (144243927): N4-(beta-N-acetylglucosaminyl)-L-asparaginase [K01444; EC 3.5.1.26]
- SGSH (144225213): N-sulfoglucosamine sulfohydrolase [K01565; EC 3.10.1.1]
- ATP6V1H (144232244): V-type H+-transporting ATPase subunit H [K02144]
- ATP6V1A (144238074): V-type H+-transporting ATPase subunit A [K02145; EC 7.1.2.2]
- ATP6V0D1 (144224546): V-type H+-transporting ATPase subunit d [K02146]
- ATP6V0D2 (144237589): V-type H+-transporting ATPase subunit d [K02146]
- ATP6V1B1 (144233337): V-type H+-transporting ATPase subunit B [K02147]
- ATP6V1B2 (144239067): V-type H+-transporting ATPase subunit B [K02147]
- ATP6V1C1 (144218352): V-type H+-transporting ATPase subunit C [K02148]
- ATP6V1C2 (144220741): V-type H+-transporting ATPase subunit C [K02148]
- ATP6V1D (144234028): V-type H+-transporting ATPase subunit D [K02149]
- ATP6V1E2 (144219320): V-type H+-transporting ATPase subunit E [K02150]
- ATP6V1E1 (144227559): V-type H+-transporting ATPase subunit E [K02150]
- ATP6V1F (144237069): V-type H+-transporting ATPase subunit F [K02151]
- ATP6V1G2 (144228963): V-type H+-transporting ATPase subunit G [K02152]
- ATP6V1G1 (144236268): V-type H+-transporting ATPase subunit G [K02152]
- ATP6V1G3 (144240735): V-type H+-transporting ATPase subunit G [K02152]
- ATP6V0E1 (144225986): V-type H+-transporting ATPase subunit e [K02153]
- ATP6V0E2 (144243014): V-type H+-transporting ATPase subunit e [K02153]
- ATP6V0A2 (144218149): V-type H+-transporting ATPase subunit a [K02154]
- TCIRG1 (144233568): V-type H+-transporting ATPase subunit a [K02154]
- ATP6V0A1 (144243955): V-type H+-transporting ATPase subunit a [K02154]
- ATP6V0A4 (144245749): V-type H+-transporting ATPase subunit a [K02154]
- ATP6V0C (144230338): V-type H+-transporting ATPase 16kDa proteolipid subunit [K02155]
- ATP6V0B (144221544): V-type H+-transporting ATPase 21kDa proteolipid subunit [K03661]
- LAMTOR3 (144224654): ragulator complex protein LAMTOR3 [K04370]
- CLTB (144225965): clathrin light chain B [K04645]
- CLTC (144216276): clathrin heavy chain [K04646]
- CLTCL1 (144216496): clathrin heavy chain [K04646]
- MCOLN1 (144216395): mucolipin 1 [K04992]
- MCOLN2 (144237385): mucolipin 2 [K04993]
- CLCN7 (144230367): chloride channel 7 [K05016]
- TLR3 (144230142): toll-like receptor 3 [K05401]
- TLR7 (144229379): toll-like receptor 7 [K05404]
- PLA2G15 (144224572): lysophospholipase III [K06129; EC 3.1.1.5]
- CD63 (144226152): CD63 antigen [K06497]
- CD68 (144217129): CD68 antigen [K06501]
- LAMP1 (144223313): lysosomal-associated membrane protein 1/2 [K06528]
- LAMP2 (144225110): lysosomal-associated membrane protein 1/2 [K06528]
- CD164 (144244612): CD164 antigen [K06546]
- IGF2R (144224208): insulin-like growth factor 2 receptor [K06564]
- MTOR (144231382): serine/threonine-protein kinase mTOR [K07203; EC 2.7.11.1]
- RAB7A (144233821): Ras-related protein Rab-7A [K07897; EC 3.6.5.2]
- ARL8B (144231299): ADP-ribosylation factor-like protein 8 [K07955]
- ARL8A (144238253): ADP-ribosylation factor-like protein 8 [K07955]
- SLC2A6 (144240329): MFS transporter, SP family, solute carrier family 2 (facilitated glucose transporter), member 6 [K08144]
- GNPTAB (144238363): UDP-N-acetylglucosamine-lysosomal-enzyme [K08239; EC 2.7.8.17]
- MLST8 (144230345): target of rapamycin complex subunit LST8 [K08266]
- BLOC1S4 (144220324): biogenesis of lysosome-related organelles complex 1 subunit 4 [K08366]
- STX17 (144224959): syntaxin 17 [K08491]
- SNAP29 (144216495): synaptosomal-associated protein 29 [K08509]
- VAMP8 (144221459): vesicle-associated membrane protein 8 [K08512]
- VAMP7 (144237538): vesicle-associated membrane protein 7 [K08515]
- 144240460: vesicle-associated membrane protein 7 [K08515]
- NAPSA (144217780): napsin-A [K08565; EC 3.4.23.-]
- CTSZ (144243281): cathepsin X [K08568; EC 3.4.18.1]
- CTSW (144227868): cathepsin W [K08569; EC 3.4.22.-]
- TFE3 (144222460): transcription factor E3 [K09105]
- MITF (144236962): microphthalmia-associated transcription factor [K09455]
- GNPTG (144230403): N-acetylglucosamine-1-phosphate transferase, gamma subunit [K10087]
- TLR9 (144231018): toll-like receptor 9 [K10161]
- TLR8 (144229378): toll-like receptor 8 [K10170]
- HGSNAT (144239081): heparan-alpha-glucosaminide N-acetyltransferase [K10532; EC 2.3.1.78]
- TELO2 (144230366): telomere length regulation protein [K11137]
- AP2A1 (144217793): AP-2 complex subunit alpha [K11824]
- AP2A2 (144239356): AP-2 complex subunit alpha [K11824]
- AP2B1 (144219676): AP-2 complex subunit beta-1 [K11825]
- AP2M1 (144223632): AP-2 complex subunit mu-1 [K11826]
- AP2S1 (144217578): AP-2 complex subunit sigma-1 [K11827]
- SLC17A5 (144236678): MFS transporter, ACS family, solute carrier family 17 (sodium-dependent inorganic phosphate cotransporter), member 5 [K12301]
- ENTPD4 (144233633): ectonucleoside triphosphate diphosphohydrolase 4 [K12305; EC 3.6.1.6]
- GLB1 (144223662): beta-galactosidase [K12309; EC 3.2.1.23]
- MAN2B1 (144234631): lysosomal alpha-mannosidase [K12311; EC 3.2.1.24]
- GAA (144224310): lysosomal alpha-glucosidase [K12316; EC 3.2.1.20]
- SLC11A1 (144218620): natural resistance-associated macrophage protein 1 [K12347]
- ASAH1 (144238615): acid ceramidase [K12348; EC 3.5.1.23]
- SMPD1 (144227792): sphingomyelin phosphodiesterase [K12350; EC 3.1.4.12]
- CLN6 (144217076): ceroid-lipofuscinosis neuronal protein 6 [K12359]
- CLN8 (144238155): ceroid-lipofuscinosis neuronal protein 8 [K12360]
- PSAP (144243576): saposin [K12382]
- GM2A (144235445): ganglioside GM2 activator [K12383]
- SCARB2 (144220572): lysosome membrane protein 2 [K12384]
- CTNS (144219629): cystinosin [K12386]
- LAPTM4B (144218321): lysosomal-associated transmembrane protein [K12387]
- LAPTM4A (144220658): lysosomal-associated transmembrane protein [K12387]
- LAPTM5 (144231157): lysosomal-associated transmembrane protein [K12387]
- SORT1 (144232737): sortilin [K12388]
- CLN3 (144228574): battenin [K12389]
- CLN5 (144219970): ceroid-lipofuscinosis neuronal protein 5 [K12390]
- AP1G1 (144225180): AP-1 complex subunit gamma-1 [K12391]
- AP1G2 (144236739): AP-1 complex subunit gamma-1 [K12391]
- AP1B1 (144229547): AP-1 complex subunit beta-1 [K12392]
- AP1S2 (144229612): AP-1 complex subunit sigma 1/2 [K12394]
- AP1S1 (144242802): AP-1 complex subunit sigma 1/2 [K12394]
- AP1S3 (144218638): AP-1 complex subunit sigma-3 [K12395]
- AP3D1 (144228720): AP-3 complex subunit delta [K12396]
- AP3B1 (144228097): AP-3 complex subunit beta [K12397]
- 144240098: AP-3 complex subunit beta [K12397]
- AP3S1 (144216874): AP-3 complex subunit sigma [K12399]
- 144229341: AP-3 complex subunit sigma [K12399]
- AP3S2 (144240017): AP-3 complex subunit sigma [K12399]
- AP4E1 (144231839): AP-4 complex subunit epsilon-1 [K12400]
- AP4B1 (144233830): AP-4 complex subunit beta-1 [K12401]
- AP4M1 (144227113): AP-4 complex subunit mu-1 [K12402]
- AP4S1 (144238808): AP-4 complex subunit sigma-1 [K12403]
- GGA3 (144223590): ADP-ribosylation factor-binding protein GGA [K12404]
- GGA2 (144228605): ADP-ribosylation factor-binding protein GGA [K12404]
- GGA1 (144229955): ADP-ribosylation factor-binding protein GGA [K12404]
- CTSA (144233446): cathepsin A (carboxypeptidase C) [K13289; EC 3.4.16.5]
- NPC2 (144220496): Niemann-Pick C2 protein [K13443]
- TPCN2 (144233576): two pore calcium channel protein 2 [K14077]
- SLC36A1 (144235441): solute carrier family 36 (proton-coupled amino acid transporter) [K14209]
- SLC36A2 (144235442): solute carrier family 36 (proton-coupled amino acid transporter) [K14209]
- SLC36A3 (144235444): solute carrier family 36 (proton-coupled amino acid transporter) [K14209]
- SLC36A4 (144245184): solute carrier family 36 (proton-coupled amino acid transporter) [K14209]
- ACP5 (144234673): tartrate-resistant acid phosphatase type 5 [K14379; EC 3.1.3.2]
- SLC15A3 (144218853): solute carrier family 15 (peptide/histidine transporter), member 3/4 [K14638]
- SLC15A4 (144229615): solute carrier family 15 (peptide/histidine transporter), member 3/4 [K14638]
- SLC38A9 (144239035): solute carrier family 38 (sodium-coupled neutral amino acid transporter), member 9 [K14995]
- SLC29A1 (144232151): solute carrier family 29 (equilibrative nucleoside transporter), member 1/2/3 [K15014]
- SLC29A2 (144237734): solute carrier family 29 (equilibrative nucleoside transporter), member 1/2/3 [K15014]
- SLC29A3 (144243515): solute carrier family 29 (equilibrative nucleoside transporter), member 1/2/3 [K15014]
- AKT1S1 (144217596): proline-rich AKT1 substrate 1 [K16184]
- RRAGA (144232267): Ras-related GTP-binding protein A/B [K16185]
- 144232487: Ras-related GTP-binding protein A/B [K16185]
- RRAGD (144220124): Ras-related GTP-binding protein C/D [K16186]
- RRAGC (144222624): Ras-related GTP-binding protein C/D [K16186]
- BLOC1S2 (144218513): biogenesis of lysosome-related organelles complex 1 subunit 2 [K16750]
- TPCN1 (144218090): two pore calcium channel protein 1 [K16896]
- VPS26B (144231266): vacuolar protein sorting-associated protein 26A/B [K18466]
- VPS26A (144243478): vacuolar protein sorting-associated protein 26A/B [K18466]
- VPS29 (144218209): vacuolar protein sorting-associated protein 29 [K18467]
- VPS35 (144220913): vacuolar protein sorting-associated protein 35 [K18468]
- AP5B1 (144227980): AP-5 complex subunit beta-1 [K19022]
- AP5Z1 (144227243): AP-5 complex subunit zeta-1 [K19025]
- SPG11 (144231882): spatacsin [K19026]
- ZFYVE26 (144234019): zinc finger FYVE domain-containing protein 26 [K19027]
- LITAF (144239240): lipopolysaccharide-induced tumor necrosis factor-alpha factor [K19363]
- SNAPIN (144231600): SNARE-associated protein Snapin [K20002]
- OSBPL2 (144225610): oxysterol-binding protein-related protein 1/2 [K20174]
- OSBPL1A (144243046): oxysterol-binding protein-related protein 1/2 [K20174]
- VPS11 (144242187): vacuolar protein sorting-associated protein 11 [K20179]
- VPS16 (144233901): vacuolar protein sorting-associated protein 16 [K20180]
- VPS18 (144231961): vacuolar protein sorting-associated protein 18 [K20181]
- VPS33A (144218143): vacuolar protein sorting-associated protein 33A [K20182]
- VPS39 (144231934): Vam6/Vps39-like protein vacuolar protein sorting-associated protein 39 [K20183]
- VPS41 (144245787): vacuolar protein sorting-associated protein 41 [K20184]
- BLOC1S1 (144226150): biogenesis of lysosome-related organelles complex 1 subunit 1 [K20185]
- BLOC1S6 (144231868): biogenesis of lysosome-related organelles complex 1 subunit 6 [K20188]
- DTNBP1 (144236463): dysbindin [K20189]
- LAMTOR1 (144230021): ragulator complex protein LAMTOR1 [K20397]
- LAMTOR2 (144231644): ragulator complex protein LAMTOR2 [K20398]
- LAMTOR4 (144227111): ragulator complex protein LAMTOR4 [K20399]
- DEPTOR (144232139): DEP domain-containing mTOR-interacting protein [K20402]
- TTI1 (144243708): TELO2-interacting protein 1 [K20403]
- OSBPL3 (144240897): oxysterol-binding protein-related protein 3/6/7 [K20463]
- OSBPL6 (144241701): oxysterol-binding protein-related protein 3/6/7 [K20463]
- OSBPL7 (144242063): oxysterol-binding protein-related protein 3/6/7 [K20463]
- OSBPL5 (144224282): oxysterol-binding protein-related protein 5 [K20464]
- KXD1 (144242197): KxDL motif-containing protein 1 [K20818]
- BORCS6 (144217100): BLOC-1 related complex subunit 6 [K20820]
- BORCS7 (144218487): BLOC-1 related complex subunit 7 [K20821]
- FIG4 (144244613): phosphatidylinositol 3,5-bisphosphate 5-phosphatase [K22913; EC 3.1.3.-]
- PLEKHM1 (144217985): pleckstrin homology domain-containing family M member 1 [K23282]
- OSTM1 (144244631): osteopetrosis-associated transmembrane protein 1 (chloride channel 7 beta subunit) [K23863]
- DMXL1 (144216903): rabconnectin-3a [K24155]
- DMXL2 (144231836): rabconnectin-3a [K24155]
- ROGDI (144230284): protein rogdi [K24628]
- WDR7 (144242602): rabconnectin-3b [K24738]
- NCOA7 (144244184): nuclear receptor coactivator 7 [K25442]
- GPR155 (144220841): lysosomal cholesterol signaling protein [K28455]
